Fructose and mannose metabolism in Mobiluncus holmesii ATCC 35242
Subsystem of AGORA2 Mobiluncus holmesii ATCC 35242, a genome-scale metabolic model of Mobiluncus holmesii ATCC 35242, version 2.01. It holds 5 reactions and 5 genes.
Reactions are grouped by the subsystem they have in other AGORA2 strains.

- D-Fructose 1-phosphate <-> Dihydroxyacetone phosphate + D-Glyceraldehyde in the cytoplasm. D-Fructose 1-Phosphate D-Glyceraldehyde-3-Phosphate-Lyase (EC 4.1.2.13), encoded by HMPREF0576_RS08595.
- ATP + D-Fructose -> ADP + D-Fructose 6-phosphate + proton in the cytoplasm. Hexokinase (D-Fructose:ATP) (EC 2.7.1.1, 2.7.1.4), encoded by HMPREF0576_RS04350.
- D-Mannose 6-phosphate <-> D-Fructose 6-phosphate in the cytoplasm. Mannose-6-Phosphate Isomerase (EC 5.3.1.8), encoded by HMPREF0576_RS05965.
- GDP + proton + D-Mannose 1-phosphate -> GDP-alpha-D-mannose(2-) + hydrogenphosphate in the cytoplasm. Mannose-1-Phosphate Guanylyltransferase (GDP) (EC 2.7.7.22), encoded by HMPREF0576_RS01520.
- Water + mannotriose (beta-1,4) <-> D-Galactose + Melibiose in the cytoplasm. Alpha-galactosidase (EC 3.2.1.22), encoded by HMPREF0576_RS01075.

Genes: HMPREF0576_RS08595, HMPREF0576_RS04350, HMPREF0576_RS01520, HMPREF0576_RS05965, HMPREF0576_RS01075